UDP-N-acetyl-alpha-D-glucosamine biosynthesis in Boseongicola aestuarii

Class: Nucleotide-sugar biosynthesis. Proteins placed by automatic annotation (unreviewed entries).

Sub-pathway: UDP-N-acetyl-alpha-D-glucosamine from N-acetyl-alpha-D-glucosamine 1-phosphate
Step 1 of 1: UDP-N-acetylglucosamine diphosphorylase (EC 2.7.7.23); glucosamine-1-phosphate N-acetyltransferase (EC 2.3.1.157). Genes: glmU (BOA8489_02432, A0A238J0S0)
  N-acetyl-alpha-D-glucosamine 1-phosphate + UTP + H(+) = UDP-N-acetyl-alpha-D-glucosamine + diphosphate [RHEA:13509]
  alpha-D-glucosamine 1-phosphate + acetyl-CoA = N-acetyl-alpha-D-glucosamine 1-phosphate + CoA + H(+) [RHEA:13725]
